Organism: Mus musculus
EC: 1.11.1.20

Function
Catalyzes the reduction of prostaglandin-ethanolamide H(2) (prostamide H(2)) to prostamide F(2alpha) with NADPH as proton donor. Also able to reduce prostaglandin H(2) to prostaglandin F(2alpha).

Reactions catalysed
Prostaglandin H2 => Prostaglandin F2a

Enzyme or complex: Prostamide/prostaglandin F synthase (Fam213b, UniProt Q9DB60)